A KEGG organism pathway
Organism: Petrotoga mobilis (Prokaryotes > Bacteria > Thermotogota > Petrotoga)
Genes are placed on KEGG's reference pathway by orthology. The organism may not use every step.

## Reaction sequence 1 (genes listed for only part of it)
1. L-Aspartate => 4-Phospho-L-aspartate. ATP + L-Aspartate <=> ADP + 4-Phospho-L-aspartate (R00480, EC 2.7.2.4). Catalysed by aspartate kinase: Pmob_1221.
2. 4-Phospho-L-aspartate => L-Aspartate 4-semialdehyde. L-Aspartate 4-semialdehyde + Orthophosphate + NADP+ <=> 4-Phospho-L-aspartate + NADPH + H+ (R02291, EC 1.2.1.11). Catalysed by aspartate-semialdehyde dehydrogenase: Pmob_1226.
3. L-Aspartate 4-semialdehyde => (2S,4S)-4-Hydroxy-2,3,4,5-tetrahydrodipicolinate. L-Aspartate 4-semialdehyde + Pyruvate <=> (2S,4S)-4-Hydroxy-2,3,4,5-tetrahydrodipicolinate + H2O (R10147, EC 4.3.3.7). Catalysed by 4-hydroxy-tetrahydrodipicolinate synthase: Pmob_1224.
4. (2S,4S)-4-Hydroxy-2,3,4,5-tetrahydrodipicolinate => 2,3,4,5-Tetrahydrodipicolinate. 2,3,4,5-Tetrahydrodipicolinate + NAD+ + H2O <=> (2S,4S)-4-Hydroxy-2,3,4,5-tetrahydrodipicolinate + NADH + H+ (R04198, EC 1.17.1.8). Catalysed by 4-hydroxy-tetrahydrodipicolinate reductase: Pmob_1223. Alternatively: 2,3,4,5-Tetrahydrodipicolinate + NADP+ + H2O <=> (2S,4S)-4-Hydroxy-2,3,4,5-tetrahydrodipicolinate + NADPH + H+ (R04199, EC 1.17.1.8). Catalysed by 4-hydroxy-tetrahydrodipicolinate reductase: Pmob_1223.
5. 2,3,4,5-Tetrahydrodipicolinate => N-Acetyl-L-2-amino-6-oxopimelate. 2,3,4,5-Tetrahydrodipicolinate + Acetyl-CoA + H2O <=> N-Acetyl-L-2-amino-6-oxopimelate + CoA (R04364, EC 2.3.1.89). Catalysed by tetrahydrodipicolinate N-acetyltransferase: Pmob_1222.
6. N-Acetyl-L-2-amino-6-oxopimelate => N6-Acetyl-LL-2,6-diaminoheptanedioate. Reaction R04467. No gene is listed for this step.
7. N6-Acetyl-LL-2,6-diaminoheptanedioate <=> LL-2,6-Diaminoheptanedioate. N6-Acetyl-LL-2,6-diaminoheptanedioate + H2O <=> Acetate + LL-2,6-Diaminoheptanedioate (R02733, EC 3.5.1.47). Catalysed by N-acetyldiaminopimelate deacetylase: Pmob_1219.
8. LL-2,6-Diaminoheptanedioate <=> meso-2,6-Diaminoheptanedioate. Reaction R02735. No gene is listed for this step.
9. meso-2,6-Diaminoheptanedioate => L-Lysine. meso-2,6-Diaminoheptanedioate <=> L-Lysine + CO2 (R00451, EC 4.1.1.20). Catalysed by diaminopimelate decarboxylase: Pmob_1225, Pmob_0477.

## Reaction sequence 2 (genes listed for only part of it)
1. L-Aspartate => 4-Phospho-L-aspartate. Reaction R00480 (Pmob_1221), as in step 1 of reaction sequence 1.
2. 4-Phospho-L-aspartate => L-Aspartate 4-semialdehyde. Reaction R02291 (Pmob_1226), as in step 2 of reaction sequence 1.
3. L-Aspartate 4-semialdehyde => (2S,4S)-4-Hydroxy-2,3,4,5-tetrahydrodipicolinate. Reaction R10147 (Pmob_1224), as in step 3 of reaction sequence 1.
4. (2S,4S)-4-Hydroxy-2,3,4,5-tetrahydrodipicolinate => 2,3,4,5-Tetrahydrodipicolinate. Reaction R04198 (Pmob_1223), as in step 4 of reaction sequence 1. Alternatively: Reaction R04199 (Pmob_1223), as in step 4 of reaction sequence 1.
5. 2,3,4,5-Tetrahydrodipicolinate => N-Succinyl-2-L-amino-6-oxoheptanedioate. Reaction R04365. No gene is listed for this step.
6. N-Succinyl-2-L-amino-6-oxoheptanedioate <=> N-Succinyl-LL-2,6-diaminoheptanedioate. N-Succinyl-LL-2,6-diaminoheptanedioate + 2-Oxoglutarate <=> N-Succinyl-2-L-amino-6-oxoheptanedioate + L-Glutamate (R04475, EC 2.6.1.17). Catalysed by acetylornithine/N-succinyldiaminopimelate aminotransferase: Pmob_1698, Pmob_1220.
7. N-Succinyl-LL-2,6-diaminoheptanedioate => LL-2,6-Diaminoheptanedioate. N-Succinyl-LL-2,6-diaminoheptanedioate + H2O <=> Succinate + LL-2,6-Diaminoheptanedioate (R02734, EC 3.5.1.18). Catalysed by succinyl-diaminopimelate desuccinylase: Pmob_1103.
8. LL-2,6-Diaminoheptanedioate <=> meso-2,6-Diaminoheptanedioate. Reaction R02735. No gene is listed for this step.
9. meso-2,6-Diaminoheptanedioate => L-Lysine. Reaction R00451 (Pmob_1225, Pmob_0477), as in step 9 of reaction sequence 1.

## Further reactions
* 2-Oxoadipate <=> L-2-Aminoadipate. L-2-Aminoadipate + 2-Oxoglutarate <=> 2-Oxoadipate + L-Glutamate (R01939, EC 2.6.1.39). Catalysed by 2-aminoadipate transaminase: Pmob_1584, Pmob_1469.
* meso-2,6-Diaminoheptanedioate => UDP-N-acetylmuramoyl-L-alanyl-gamma-D-glutamyl-meso-2,6-diaminopimelate. ATP + UDP-N-acetylmuramoyl-L-alanyl-D-glutamate + meso-2,6-Diaminoheptanedioate <=> ADP + Orthophosphate + UDP-N-acetylmuramoyl-L-alanyl-gamma-D-glutamyl-meso-2,6-diaminopimelate (R02788, EC 6.3.2.13). Catalysed by UDP-N-acetylmuramoyl-L-alanyl-D-glutamate--2,6-diaminopimelate ligase: Pmob_1822.
* UDP-N-acetylmuramoyl-L-alanyl-gamma-D-glutamyl-meso-2,6-diaminopimelate => UDP-N-acetylmuramoyl-L-alanyl-D-glutamyl-6-carboxy-L-lysyl-D-alanyl-D-alanine. ATP + UDP-N-acetylmuramoyl-L-alanyl-gamma-D-glutamyl-meso-2,6-diaminopimelate + D-Alanyl-D-alanine <=> ADP + Orthophosphate + UDP-N-acetylmuramoyl-L-alanyl-D-glutamyl-6-carboxy-L-lysyl-D-alanyl-D-alanine (R04617, EC 6.3.2.10). Catalysed by UDP-N-acetylmuramoyl-tripeptide--D-alanyl-D-alanine ligase: Pmob_1821.
* L-Homoserine <=> L-Aspartate 4-semialdehyde. L-Homoserine + NAD+ <=> L-Aspartate 4-semialdehyde + NADH + H+ (R01773, EC 1.1.1.3). Catalysed by homoserine dehydrogenase: Pmob_1153.
* L-Homoserine <=> L-Aspartate 4-semialdehyde. L-Homoserine + NADP+ <=> L-Aspartate 4-semialdehyde + NADPH + H+ (R01775, EC 1.1.1.3). Catalysed by homoserine dehydrogenase: Pmob_1153.

The pathway described above: Lysine biosynthesis - Petrotoga mobilis
KEGG pathway pmo00300
Class: Metabolism > Amino acid metabolism
